S-adenosyl-L-methionine biosynthesis in Flavobacterium restrictum

Class: Amino-acid biosynthesis. Proteins placed by automatic annotation (unreviewed entries).

Sub-pathway: S-adenosyl-L-methionine from L-methionine
Step 1 of 1: methionine adenosyltransferase (EC 2.5.1.6). Genes: metK (FNW21_10380, A0A553E1X4)
  L-methionine + ATP + H2O = S-adenosyl-L-methionine + phosphate + diphosphate [RHEA:21080]
